One subsystem of EMBL GEMs Geodermatophilus amargosae DSM 46136, a genome-scale metabolic model of Geodermatophilus amargosae DSM 46136: 13 reactions and 12 genes.
The model file names no subsystems; reactions are grouped by the subsystem or pathway that their identifiers have in BiGG, VMH, KEGG or MetaCyc, so a group may be only a fragment of its pathway.

reaction | equation | compartment | EC | gene rule | PMID
D-alanine-D-alanine dipeptidase | D-Alanyl-D-alanine + H2O -> 2 D-Alanine | cytosol | 3.4.13.22 | WP_093578364.1 | -
Murein D,D-endopeptidase (murein5px4p) (periplasm) | H2O + Two disacharide linked murein units, pentapeptide crosslinked tetrapeptide (A2pm->D-ala) (middle of chain) -> Two linked disacharide pentapeptide and tetrapeptide murein units (uncrosslinked, middle of chain) | periplasm | - | WP_093577772.1 | -
Murein D,D-endopeptidase (murein4px4px4p) (periplasm) | H2O + Three disacharide linked murein units (tetrapeptide crosslinked tetrapeptide (A2pm->D-ala) & tetrapeptide corsslinked tetrapeptide (A2pm->D-ala)) (middle of chain) -> Three disacharide linked murein units (tetrapeptide crosslinked tetrapeptide (A2pm->D-ala), one uncrosslinked tetrapaptide) (middle of chain) | periplasm | - | WP_093577772.1 | -
Murein lytic transglycosylase (murein4px4p4p) (periplasm) | Three disacharide linked murein units (tetrapeptide crosslinked tetrapeptide (A2pm->D-ala), one uncrosslinked tetrapaptide) (middle of chain) -> N-Acetyl-D-glucosamine(anhydrous)N-Acetylmuramyl-tetrapeptide + Two disacharide linked murein units, tetrapeptide corsslinked tetrapeptide (A2pm->D-ala) (middle of chain) | periplasm | - | WP_093579631.1 | -
N-Acetyl-D-glucosamine(anhydrous)N-Acetylmuramyl-tetrapeptide L,D-carboxypeptidase (periplasmic) | N-Acetyl-D-glucosamine(anhydrous)N-Acetylmuramyl-tetrapeptide + H2O -> D-Alanine + N-Acetyl-D-glucosamine(anhydrous)N-Acetylmuramyl-tripeptide | periplasm | - | - | -
N-Acetyl-D-glucosamine(anhydrous)N-Acetylmuramyl-tripeptide amidase (periplasm) | N-Acetyl-D-glucosamine(anhydrous)N-Acetylmuramyl-tripeptide + H2O -> L-alanine-D-glutamate-meso-2,6-diaminoheptanedioate + N-Acetyl-D-glucosamine(anhydrous)N-Acetylmuramic acid | periplasm | - | - | -
Tripeptide (LalaDgluMdap) transport via ABC system (periplasm) | ATP [cytosol] + H2O [cytosol] + L-alanine-D-glutamate-meso-2,6-diaminoheptanedioate [periplasm] -> L-alanine-D-glutamate-meso-2,6-diaminoheptanedioate [cytosol] + ADP [cytosol] + H+ [cytosol] + Phosphate [cytosol] | several | - | WP_093578864.1 and WP_093578865.1 and WP_093583264.1 and WP_093583320.1 and WP_093584173.1 | -
UDP-N-acetylmuramate:L-alanyl-gamma-D-glutamyl-meso-diaminopimelate ligase | L-alanine-D-glutamate-meso-2,6-diaminoheptanedioate + ATP + UDP-N-acetylmuramate -> ADP + H+ + Phosphate + UDP-N-acetylmuramoyl-L-alanyl-D-gamma-glutamyl-meso-2,6-diaminopimelate | cytosol | - | - | -
Murein D,D-endopeptidase (murein4px4p) (periplasm) | H2O + Two disacharide linked murein units, tetrapeptide corsslinked tetrapeptide (A2pm->D-ala) (middle of chain) -> Two linked disacharide tetrapeptide murein units (uncrosslinked, middle of chain) | periplasm | - | WP_093577772.1 | -
Murein lytic transglycosylase (murein4p4p) (periplasm) | Two linked disacharide tetrapeptide murein units (uncrosslinked, middle of chain) -> 2 N-Acetyl-D-glucosamine(anhydrous)N-Acetylmuramyl-tetrapeptide | periplasm | - | WP_093579631.1 | -
Murein L,D-endopeptidase (murein5px3p) (periplasm) | H2O + Two disacharide linked murein units, pentapeptide corsslinked tripeptide (A2pm->A2pm) (middle of chain) -> Two linked disacharide pentapeptide and tripeptide murein units (uncrosslinked, middle of chain) | periplasm | - | WP_093577986.1 or WP_093577987.1 or WP_093579000.1 or WP_093582819.1 | -
Murein lytic transglycosylase (murein4p3p) (periplasm) | Two linked disacharide tetrapeptide and tripeptide murein units (uncrosslinked, middle of chain) -> N-Acetyl-D-glucosamine(anhydrous)N-Acetylmuramyl-tripeptide + N-Acetyl-D-glucosamine(anhydrous)N-Acetylmuramyl-tetrapeptide | periplasm | - | WP_093579631.1 | -
Murein lytic transglycosylase (murein3p3p) (periplasm) | Two linked disacharide tripeptide murein units (uncrosslinked, middle of chain) -> 2 N-Acetyl-D-glucosamine(anhydrous)N-Acetylmuramyl-tripeptide | periplasm | - | WP_093579631.1 | -

Genes: WP_093578864.1, WP_093578865.1, WP_093583264.1, WP_093583320.1, WP_093584173.1, WP_093578364.1, WP_093577772.1, WP_093577986.1, WP_093577987.1, WP_093579000.1, WP_093582819.1, WP_093579631.1

Subsystem: Murein Recycling